L-lysine biosynthesis via DAP pathway in Pandoraea pneumonica

Class: Amino-acid biosynthesis. Proteins placed by automatic annotation (unreviewed entries).

Sub-pathway: (S)-tetrahydrodipicolinate from L-aspartate
Step 1 of 4: aspartate kinase (EC 2.7.2.4). Genes: PPN31114_01385 (A0A5E4TGK8)
  L-aspartate + ATP = 4-phospho-L-aspartate + ADP [RHEA:23776]
Step 2 of 4: aspartate-semialdehyde dehydrogenase (EC 1.2.1.11). Genes: asd (PPN31114_01425, A0A5E4TJZ1)
  L-aspartate 4-semialdehyde + phosphate + NADP(+) = 4-phospho-L-aspartate + NADPH + H(+) [RHEA:24284]
Step 3 of 4: 4-hydroxy-tetrahydrodipicolinate synthase (EC 4.3.3.7). Genes: dapA_2 (PPN31114_00502, A0A5E4S2U2), dapA (PPN31114_01496, A0A5E4TNS4), dapA (PPN31114_04673, A0A5E4YPI4)
  L-aspartate 4-semialdehyde + pyruvate = (2S,4S)-4-hydroxy-2,3,4,5-tetrahydrodipicolinate + H2O + H(+) [RHEA:34171]
Step 4 of 4: 4-hydroxy-tetrahydrodipicolinate reductase (EC 1.17.1.8). Genes: dapB (PPN31114_03801, A0A5E4XBP2)
  (S)-2,3,4,5-tetrahydrodipicolinate + NADP(+) + H2O = (2S,4S)-4-hydroxy-2,3,4,5-tetrahydrodipicolinate + NADPH + H(+) [RHEA:35331]
  (S)-2,3,4,5-tetrahydrodipicolinate + NAD(+) + H2O = (2S,4S)-4-hydroxy-2,3,4,5-tetrahydrodipicolinate + NADH + H(+) [RHEA:35323]

Sub-pathway: LL-2,6-diaminopimelate from (S)-tetrahydrodipicolinate (succinylase route)
Step 1 of 3: 2,3,4,5-tetrahydropyridine-2,6-dicarboxylate N-succinyltransferase (EC 2.3.1.117). Genes: dapD (PPN31114_01116, A0A5E4SXU1)
  (S)-2,3,4,5-tetrahydrodipicolinate + succinyl-CoA + H2O = (S)-2-succinylamino-6-oxoheptanedioate + CoA [RHEA:17325]
Step 3 of 3: succinyl-diaminopimelate desuccinylase (EC 3.5.1.18). Genes: dapE (PPN31114_01118, A0A5E4SYW1)
  N-succinyl-(2S,6S)-2,6-diaminopimelate + H2O = (2S,6S)-2,6-diaminopimelate + succinate [RHEA:22608]

Sub-pathway: DL-2,6-diaminopimelate from LL-2,6-diaminopimelate
Step 1 of 1: diaminopimelate epimerase (EC 5.1.1.7). Genes: dapF (PPN31114_02335, A0A5E4UYR0)
  (2S,6S)-2,6-diaminopimelate = meso-2,6-diaminopimelate [RHEA:15393]

Sub-pathway: L-lysine from DL-2,6-diaminopimelate
Step 1 of 1: diaminopimelate decarboxylase (EC 4.1.1.20). Genes: lysA (PPN31114_05183, A0A5E4Z9B0)
  meso-2,6-diaminopimelate + H(+) = L-lysine + CO2 [RHEA:15101]
